cGMP-PKG signaling pathway - Pongo pygmaeus (Bornean orangutan)
KEGG pathway ppyg04022
Organism: Pongo pygmaeus (Bornean orangutan) (Eukaryotes > Animals > Mammals > Primates)
Projected from a reference pathway through KEGG orthologs, so not all of it need apply to this organism.
Class: Environmental Information Processing > Signal transduction

[Interactions and regulation (reference wiring, genes placed by orthology)]
AGTR1 group (AGTR1, EDNRA, EDNRB, ADRA1A, ADRA1B, ADRA1D, ADRA2A, ADRA2B, ADRA2C) activates GNA11/129044246 [GNAQ] and GNA12/GNA13.
AGTR1 group indirectly activates TRPC6.
GNA11/129044246 [GNAQ] activates PLCB3 group (PLCB3, PLCB2, PLCB4, PLCB1).
PLCB3 group activates D-myo-Inositol 1,4,5-trisphosphate.
D-myo-Inositol 1,4,5-trisphosphate activates ITPR1/ITPR2/ITPR3.
GNA12/GNA13 indirectly activates RHOA.
RHOA activates ROCK1/ROCK2.
ROCK1/ROCK2 inhibits PPP1CA group (PPP1CA, PPP1CC, PPP1CB, PPP1R12A) by phosphorylation.
PPP1CA group inhibits MYL9 by phosphorylation.
PPP3CA group (PPP3CA, PPP3CC, PPP3CB, PPP3R1, PPP3R2) activates NFATC1 group (NFATC1, NFATC2, NFATC3, NFATC4) by dephosphorylation.
NFATC1 group binds MEF2A/MEF2B/MEF2C and the complex of GATA4 + SRF.
NFATC1 group induces expression of MYH6/129012826 [MYH6_7], NPPB and TRPC6.
Calcium cation activates CALML6 group (CALML6, CALM1, CALML4, CALM3, CALM2, CALML5, CALML3, 129012457 [CALM], 129012627 [CALM], 129042418 [CALM]).
CALML6 group activates MYLK3 group (MYLK3, MYLK2, MYLK, MYLK4).
MYLK3 group activates MYL9 by phosphorylation.
NPPA activates NPR1.
NPR1 activates 3',5'-Cyclic GMP.
3',5'-Cyclic GMP activates PRKG1/PRKG2, CNGA1 and PDE2A.
3',5'-Cyclic GMP inhibits PDE3A/PDE3B.
PRKG1/PRKG2 activates SLC8A3/SLC8A2/SLC8A1, ATP1A2 group (ATP1A2, ATP1A4, ATP1A1, ATP1A3, ATP1B2, ATP1B4, ATP1B3, ATP1B1) and ATP2B1 group (ATP2B1, ATP2B3, ATP2B4, ATP2B2).
PRKG1/PRKG2 indirectly activates PRKCE.
PRKG1/PRKG2 activates KCNMA1 group (KCNMA1, KCNMB1, KCNMB2, KCNMB3, KCNMB4), RGS2, GTF2I, IRAG1, PLN, CREB1 group (CREB1, ATF2, ATF4, CREB3L1, CREB3L4, CREB3L3, CREB3L2, CREB3, CREB5, ATF6B, 129014315 [ATF4]), BAD, VASP, RAF1 and PPP1CA group by phosphorylation.
PRKG1/PRKG2 inhibits TRPC6, CACNA1D group (CACNA1D, CACNA1F, CACNA1S, 129009980 [CACNA1C]) and PLCB3 group by phosphorylation.
RGS2 indirectly inhibits GNA11/129044246 [GNAQ].
KCNMA1 group inhibits CACNA1D group.
IRAG1 inhibits ITPR1/ITPR2/ITPR3.
PLN binds ATP2A2/ATP2A1/ATP2A3.
PRKCE activates KCNJ8.
RAF1 activates MAP2K1/MAP2K2 by phosphorylation.
MAP2K1/MAP2K2 activates MAPK3/MAPK1 by phosphorylation.
NPPB activates NPR1.
NPPC activates NPR2.
NPR2 activates 3',5'-Cyclic GMP.
ADCY1 group (ADCY1, ADCY2, ADCY3, ADCY4, ADCY5, ADCY6, ADCY7, ADCY8, ADCY9) activates 3',5'-Cyclic AMP.
Hydrogen peroxide indirectly activates PRKCE.
PRKCE inhibits VDAC1 group (VDAC1, VDAC2, VDAC3, SLC25A5, SLC25A6, SLC25A4, SLC25A31, PPIF, 129012516 [VDAC3]).
INS activates INSR/129044937 [INSR].
INSR/129044937 [INSR] activates IRS1/IRS2/IRS4.
IRS1/IRS2/IRS4 activates PIK3CG/PIK3R5/PIK3R6.
PIK3CG/PIK3R5/PIK3R6 activates AKT1/AKT2/AKT3.
AKT1/AKT2/AKT3 activates NOS3 by phosphorylation.
NOS3 activates Nitric oxide.
Nitric oxide activates GUCY1A2 group (GUCY1A2, GUCY1A1, GUCY1B1, 129011784 [GUCY1B]).
GUCY1A2 group activates 3',5'-Cyclic GMP.
KNG1 activates BDKRB2.
BDKRB2 activates GNAI3/GNAI2/GNAI1.
GNAI3/GNAI2/GNAI1 activates PIK3CG/PIK3R5/PIK3R6.
Adenosine activates ADORA1/129021336 [ADORA3].
ADORA1/129021336 [ADORA3] activates GNAI3/GNAI2/GNAI1.
OPRD1 activates GNAI3/GNAI2/GNAI1.
ADRB1/ADRB2/ADRB3 activates GNAI3/GNAI2/GNAI1.
GNAI3/GNAI2/GNAI1 activates NOS3.

[Genes]
MYLK3 (129015249): (RefSeq) myosin light chain kinase 3 isoform X2 [K00907; EC 2.7.11.18]
MYLK2 (129021475): (RefSeq) myosin light chain kinase 2, skeletal/cardiac muscle [K00907; EC 2.7.11.18]
MYLK (129033021): (RefSeq) myosin light chain kinase, smooth muscle isoform X1 [K00907; EC 2.7.11.18]
MYLK4 (129038471): (RefSeq) myosin light chain kinase family member 4 isoform X1 [K00907; EC 2.7.11.18]
ATP1A2 (129007354): (RefSeq) sodium/potassium-transporting ATPase subunit alpha-2 [K01539; EC 7.2.2.13]
ATP1A4 (129012984): (RefSeq) sodium/potassium-transporting ATPase subunit alpha-4 [K01539; EC 7.2.2.13]
ATP1A1 (129017546): (RefSeq) sodium/potassium-transporting ATPase subunit alpha-1 [K01539; EC 7.2.2.13]
ATP1A3 (129019859): (RefSeq) sodium/potassium-transporting ATPase subunit alpha-3 isoform X1 [K01539; EC 7.2.2.13]
ATP1B2 (129017829): sodium/potassium-transporting ATPase subunit beta [K01540]
ATP1B4 (129025047): sodium/potassium-transporting ATPase subunit beta [K01540]
ATP1B3 (129032631): sodium/potassium-transporting ATPase subunit beta [K01540]
ATP1B1 (129040805): sodium/potassium-transporting ATPase subunit beta [K01540]
BAD (129008804): Bcl-2-antagonist of cell death [K02158]
CALML6 (129010332): (RefSeq) calmodulin-like protein 6 isoform X1 [K02183]
129012457: calmodulin-1-like [K02183]
CALM1 (129012537): (RefSeq) calmodulin-1 [K02183]
129012627: calmodulin-A-like [K02183]
CALML4 (129014128): (RefSeq) LOW QUALITY PROTEIN: calmodulin-like protein 4 [K02183]
CALM3 (129021173): (RefSeq) calmodulin-3 isoform X1 [K02183]
CALM2 (129025203): (RefSeq) calmodulin-2 isoform X1 [K02183]
129042418: calmodulin-alpha-like [K02183]
CALML5 (129045193): (RefSeq) calmodulin-like protein 5 [K02183]
CALML3 (129045194): (RefSeq) calmodulin-like protein 3 [K02183]
GTF2I (129041222): transcription initiation factor TFII-I [K03121]
KNG1 (129032584): kininogen-1 isoform X1 [K03898]
BDKRB2 (129013069): B2 bradykinin receptor isoform X1 [K03916]
ADRA1A (129042467): alpha-1A adrenergic receptor isoform X1 [K04135]
ADRA1B (129037203): alpha-1B adrenergic receptor [K04136]
ADRA1D (129021912): alpha-1D adrenergic receptor [K04137]
ADRA2A (129006649): alpha-2A adrenergic receptor [K04138]
ADRA2B (129030841): alpha-2B adrenergic receptor [K04139]
ADRA2C (129035602): alpha-2C adrenergic receptor [K04140]
ADRB1 (129045280): beta-1 adrenergic receptor [K04141]
ADRB2 (129037462): beta-2 adrenergic receptor [K04142]
ADRB3 (129042494): beta-3 adrenergic receptor [K04143]
AGTR1 (129033939): type-1 angiotensin II receptor [K04166]
EDNRA (129035689): endothelin-1 receptor [K04197]
EDNRB (129011695): endothelin receptor type B isoform X1 [K04198]
OPRD1 (129042222): delta-type opioid receptor isoform X1 [K04213]
ADORA1 (129017100): adenosine receptor A1 isoform X1 [K04265]
129021336: adenosine receptor A3 [K04268]
GNA12 (129040269): guanine nucleotide-binding protein subunit alpha-12 [K04346]
PPP3CA (129034686): (RefSeq) protein phosphatase 3 catalytic subunit alpha isoform X1 [K04348; EC 3.1.3.16]
PPP3CC (129042332): (RefSeq) serine/threonine-protein phosphatase 2B catalytic subunit gamma isoform isoform X1 [K04348; EC 3.1.3.16]
PPP3CB (129045259): (RefSeq) serine/threonine-protein phosphatase 2B catalytic subunit beta isoform isoform X1 [K04348; EC 3.1.3.16]
RAF1 (129032695): (RefSeq) RAF proto-oncogene serine/threonine-protein kinase isoform X1 [K04366; EC 2.7.11.1]
MAP2K1 (129014430): (RefSeq) dual specificity mitogen-activated protein kinase kinase 1 [K04368; EC 2.7.12.2]
MAP2K2 (129020439): (RefSeq) dual specificity mitogen-activated protein kinase kinase 2 [K04369; EC 2.7.12.2]
MAPK3 (129015849): (RefSeq) mitogen-activated protein kinase 3 [K04371; EC 2.7.11.24]
MAPK1 (129022833): (RefSeq) mitogen-activated protein kinase 1 [K04371; EC 2.7.11.24]
129014315: cyclic AMP-dependent transcription factor ATF-4 [K04374]
ATF4 (129023445): cyclic AMP-dependent transcription factor ATF-4 [K04374]
SRF (129038819): serum response factor [K04378]
NFATC1 (129018951): nuclear factor of activated T-cells, cytoplasmic 1 [K04446]
ATF2 (129031088): cyclic AMP-dependent transcription factor ATF-2 [K04450]
MEF2C (129037429): MADS-box transcription enhancer factor 2C [K04454]
AKT1 (129012311): (RefSeq) RAC-alpha serine/threonine-protein kinase isoform X1 [K04456; EC 2.7.11.1]
AKT2 (129019700): (RefSeq) RAC-beta serine/threonine-protein kinase isoform X1 [K04456; EC 2.7.11.1]
AKT3 (129043915): (RefSeq) RAC-gamma serine/threonine-protein kinase isoform X1 [K04456; EC 2.7.11.1]
RHOA (129033357): Ras homolog gene family, member A [K04513]
ROCK1 (129018662): (RefSeq) rho-associated protein kinase 1 isoform X1 [K04514; EC 2.7.11.39]
INS (129007934): (RefSeq) insulin [K04526]
INSR (129020822): (RefSeq) insulin receptor isoform X1 [K04527; EC 2.7.10.1]
129044937: LOW QUALITY PROTEIN: insulin receptor-like [K04527; EC 2.7.10.1]
GNAI3 (129019407): guanine nucleotide-binding protein G(i) subunit alpha [K04630]
GNAI2 (129032636): guanine nucleotide-binding protein G(i) subunit alpha [K04630]
GNAI1 (129040364): guanine nucleotide-binding protein G(i) subunit alpha [K04630]
129044246: guanine nucleotide-binding protein G(q) subunit alpha [K04634]
GNA11 (129020216): guanine nucleotide-binding protein subunit alpha-11 [K04635]
GNA13 (129017194): guanine nucleotide-binding protein subunit alpha-13 [K04639]
129009980: voltage-dependent calcium channel L type alpha-1C [K04850]
CACNA1D (129034246): voltage-dependent calcium channel L type alpha-1D [K04851]
CACNA1F (129023840): voltage-dependent calcium channel L type alpha-1F [K04853]
CACNA1S (129019696): voltage-dependent calcium channel L type alpha-1S [K04857]
KCNMA1 (129006191): potassium large conductance calcium-activated channel subfamily M alpha member 1 [K04936]
KCNMB1 (129036884): potassium large conductance calcium-activated channel subfamily M beta member 1 [K04937]
KCNMB2 (129033950): potassium large conductance calcium-activated channel subfamily M beta member 2 [K04938]
KCNMB3 (129034091): potassium large conductance calcium-activated channel subfamily M beta member 3 [K04939]
KCNMB4 (129010580): potassium large conductance calcium-activated channel subfamily M beta member 4 [K04941]
CNGA1 (129035502): cyclic nucleotide gated channel alpha 1 [K04948]
ITPR1 (129033652): (RefSeq) inositol 1,4,5-trisphosphate receptor type 1 isoform X1 [K04958]
ITPR2 (129009721): inositol 1,4,5-triphosphate receptor type 2 [K04959]
ITPR3 (129037908): (RefSeq) inositol 1,4,5-trisphosphate receptor type 3 isoform X4 [K04960]
TRPC6 (129008522): transient receptor potential cation channel subfamily C member 6 [K04969]
KCNJ8 (129010105): potassium inwardly-rectifying channel subfamily J member 8 [K05001]
SLC8A3 (129013017): (RefSeq) sodium/calcium exchanger 3 isoform X3 [K05849]
SLC8A2 (129020452): (RefSeq) sodium/calcium exchanger 2 isoform X1 [K05849]
SLC8A1 (129030095): (RefSeq) sodium/calcium exchanger 1 isoform X3 [K05849]
ATP2B1 (129010473): (RefSeq) plasma membrane calcium-transporting ATPase 1 isoform X1 [K05850; EC 7.2.2.10]
ATP2B3 (129024832): (RefSeq) plasma membrane calcium-transporting ATPase 3 isoform X1 [K05850; EC 7.2.2.10]
ATP2B4 (129032413): (RefSeq) plasma membrane calcium-transporting ATPase 4 isoform X1 [K05850; EC 7.2.2.10]
ATP2B2 (129033201): (RefSeq) plasma membrane calcium-transporting ATPase 2 isoform X1 [K05850; EC 7.2.2.10]
PLN (129039369): (RefSeq) cardiac phospholamban [K05852]
ATP2A2 (129010099): (RefSeq) sarcoplasmic/endoplasmic reticulum calcium ATPase 2 isoform X1 [K05853; EC 7.2.2.10]
ATP2A1 (129015819): (RefSeq) sarcoplasmic/endoplasmic reticulum calcium ATPase 1 isoform X1 [K05853; EC 7.2.2.10]
ATP2A3 (129018097): (RefSeq) sarcoplasmic/endoplasmic reticulum calcium ATPase 3 isoform X1 [K05853; EC 7.2.2.10]
PLCB3 (129008805): (RefSeq) 1-phosphatidylinositol 4,5-bisphosphate phosphodiesterase beta-3 [K05858; EC 3.1.4.11]
PLCB2 (129014406): (RefSeq) 1-phosphatidylinositol 4,5-bisphosphate phosphodiesterase beta-2 isoform X1 [K05858; EC 3.1.4.11]
PLCB4 (129021599): (RefSeq) 1-phosphatidylinositol 4,5-bisphosphate phosphodiesterase beta-4 isoform X5 [K05858; EC 3.1.4.11]
PLCB1 (129022097): (RefSeq) 1-phosphatidylinositol 4,5-bisphosphate phosphodiesterase beta-1 isoform X2 [K05858; EC 3.1.4.11]
VDAC1 (129036887): voltage-dependent anion channel protein 1 [K05862]
SLC25A5 (129024750): (RefSeq) ADP/ATP translocase 2 [K05863]
SLC25A6 (129025657): (RefSeq) ADP/ATP translocase 3 [K05863]
SLC25A4 (129034673): (RefSeq) ADP/ATP translocase 1 [K05863]
SLC25A31 (129035041): (RefSeq) ADP/ATP translocase 4 [K05863]
CREB1 (129031993): cyclic AMP-responsive element-binding protein 1 [K05870]
PPP3R1 (129026779): (RefSeq) calcineurin subunit B type 1 [K06268]
PPP3R2 (129044302): (RefSeq) calcineurin subunit B type 2 [K06268]
PPP1CA (129007095): (RefSeq) serine/threonine-protein phosphatase PP1-alpha catalytic subunit [K06269; EC 3.1.3.16]
PPP1CC (129009997): (RefSeq) serine/threonine-protein phosphatase PP1-gamma catalytic subunit [K06269; EC 3.1.3.16]
PPP1CB (129030061): (RefSeq) serine/threonine-protein phosphatase PP1-beta catalytic subunit [K06269; EC 3.1.3.16]
PPP1R12A (129009240): (RefSeq) protein phosphatase 1 regulatory subunit 12A isoform X1 [K06270]
VASP (129019991): vasodilator-stimulated phosphoprotein [K06274]
IRS2 (129011530): insulin receptor substrate 2 [K07187]
PRKG1 (129045114): (RefSeq) cGMP-dependent protein kinase 1 isoform X1 [K07376; EC 2.7.11.12]
ADCY1 (129040360): (RefSeq) adenylate cyclase type 1 [K08041; EC 4.6.1.1]
ADCY2 (129036477): (RefSeq) adenylate cyclase type 2 isoform X1 [K08042; EC 4.6.1.1]
ADCY3 (129030192): (RefSeq) adenylate cyclase type 3 isoform X1 [K08043; EC 4.6.1.1]
ADCY4 (129012612): (RefSeq) adenylate cyclase type 4 isoform X1 [K08044; EC 4.6.1.1]
ADCY5 (129032789): (RefSeq) adenylate cyclase type 5 isoform X1 [K08045; EC 4.6.1.1]
ADCY6 (129009382): (RefSeq) adenylate cyclase type 6 isoform X2 [K08046; EC 4.6.1.1]
ADCY7 (129015265): (RefSeq) adenylate cyclase type 7 [K08047; EC 4.6.1.1]
ADCY8 (129043074): (RefSeq) adenylate cyclase type 8 isoform X1 [K08048; EC 4.6.1.1]
ADCY9 (129016354): (RefSeq) adenylate cyclase type 9 isoform X2 [K08049; EC 4.6.1.1]
CREB5 (129040906): cyclic AMP-responsive element-binding protein 5 [K09047]
CREB3L1 (129008044): cyclic AMP-responsive element-binding protein 3 [K09048]
CREB3L4 (129019132): cyclic AMP-responsive element-binding protein 3 [K09048]
CREB3L3 (129020317): cyclic AMP-responsive element-binding protein 3 [K09048]
CREB3L2 (129040410): cyclic AMP-responsive element-binding protein 3 [K09048]
CREB3 (129044236): cyclic AMP-responsive element-binding protein 3 [K09048]
ATF6B (129039437): cyclic AMP-dependent transcription factor ATF-6 beta [K09049]
GATA4 (129042628): GATA-binding protein 4 [K09183]
MEF2A (129013955): MADS-box transcription enhancer factor 2A [K09260]
MEF2B (129020542): MADS-box transcription enhancer factor 2B [K09261]
PPIF (129044905): (RefSeq) peptidyl-prolyl cis-trans isomerase F, mitochondrial [K09565; EC 5.2.1.8]
GUCY1A2 (129007985): (RefSeq) guanylate cyclase soluble subunit alpha-2 [K12318; EC 4.6.1.2]
GUCY1A1 (129034835): (RefSeq) guanylate cyclase soluble subunit alpha-1 isoform X1 [K12318; EC 4.6.1.2]
129011784: guanylate cyclase soluble subunit beta-2 [K12319; EC 4.6.1.2]
GUCY1B1 (129034836): (RefSeq) guanylate cyclase soluble subunit beta-1 isoform X1 [K12319; EC 4.6.1.2]
NPR1 (129009487): (RefSeq) atrial natriuretic peptide receptor 1 isoform X1 [K12323; EC 4.6.1.2]
NPR2 (129044231): (RefSeq) atrial natriuretic peptide receptor 2 isoform X2 [K12324; EC 4.6.1.2]
NPPA (129007753): (RefSeq) natriuretic peptides A [K12334]
NPPB (129013053): (RefSeq) natriuretic peptides B [K12335]
NPPC (129031337): (RefSeq) C-type natriuretic peptide [K12336]
IRAG1 (129007196): inositol 1,4,5-triphosphate receptor-associated 1 [K12337]
MYL9 (129021608): myosin regulatory light chain 9 [K12755]
NOS3 (129040236): (RefSeq) nitric oxide synthase 3 isoform X1 [K13242; EC 1.14.13.39]
PDE3B (129009001): (RefSeq) cGMP-inhibited 3',5'-cyclic phosphodiesterase 3B isoform X1 [K13296; EC 3.1.4.17]
PDE5A (129035556): (RefSeq) cGMP-specific 3',5'-cyclic phosphodiesterase isoform X1 [K13762; EC 3.1.4.35]
VDAC2 (129045218): voltage-dependent anion channel protein 2 [K15040]
129012516: voltage-dependent anion channel protein 3 [K15041]
VDAC3 (129043124): voltage-dependent anion channel protein 3 [K15041]
IRS1 (129031768): insulin receptor substrate 1 [K16172]
NFATC2 (129021828): nuclear factor of activated T-cells, cytoplasmic 2 [K17332]
NFATC3 (129015662): nuclear factor of activated T-cells, cytoplasmic 3 [K17333]
NFATC4 (129012614): nuclear factor of activated T-cells, cytoplasmic 4 [K17334]
ROCK2 (129029200): (RefSeq) rho-associated protein kinase 2 [K17388; EC 2.7.11.39]
IRS4 (129024624): insulin receptor substrate 4 [K17446]
MYH6 (129012824): myosin heavy chain 6/7 [K17751]
129012826: myosin heavy chain 6/7 [K17751]
PRKCE (129025414): (RefSeq) protein kinase C epsilon type isoform X1 [K18050; EC 2.7.11.13]
RGS2 (129014984): regulator of G-protein signaling 2 [K18154]
PDE2A (129007724): (RefSeq) cGMP-dependent 3',5'-cyclic phosphodiesterase isoform X2 [K18283; EC 3.1.4.17]
PDE3A (129009830): (RefSeq) cGMP-inhibited 3',5'-cyclic phosphodiesterase 3A isoform X1 [K19021; EC 3.1.4.17]
PRKG2 (129035673): (RefSeq) cGMP-dependent protein kinase 2 isoform X1 [K19477; EC 2.7.11.12]
PIK3CG (129040903): (RefSeq) phosphatidylinositol 4,5-bisphosphate 3-kinase catalytic subunit gamma isoform [K21289; EC 2.7.1.153]
PIK3R5 (129017672): phosphoinositide-3-kinase regulatory subunit 5/6 [K21290]
PIK3R6 (129018026): phosphoinositide-3-kinase regulatory subunit 5/6 [K21290]
